A KEGG organism pathway
Organism: Rhodovulum sp. P5 (Prokaryotes > Bacteria > Alphaproteobacteria > Rhodovulum)
Derived from the reference map by orthology, which does not show that the pathway is active here.

[Reaction sequence 1 (genes listed for only part of it)]
(1) UDP-N-acetyl-alpha-D-glucosamine => UDP-3-O-(3-hydroxytetradecanoyl)-N-acetylglucosamine. (3R)-3-Hydroxytetradecanoyl-[acyl-carrier protein] + UDP-N-acetyl-alpha-D-glucosamine <=> Acyl-carrier protein + UDP-3-O-(3-hydroxytetradecanoyl)-N-acetylglucosamine (R04567, EC 2.3.1.129). Catalysed by UDP-N-acetylglucosamine acyltransferase: RGUI_0159.
(2) UDP-3-O-(3-hydroxytetradecanoyl)-N-acetylglucosamine => UDP-3-O-(3-hydroxytetradecanoyl)-D-glucosamine. UDP-3-O-(3-hydroxytetradecanoyl)-N-acetylglucosamine + H2O <=> UDP-3-O-(3-hydroxytetradecanoyl)-D-glucosamine + Acetate (R04587, EC 3.5.1.108). Catalysed by UDP-3-O-[3-hydroxymyristoyl] N-acetylglucosamine deacetylase: RGUI_1885.
(3) UDP-3-O-(3-hydroxytetradecanoyl)-D-glucosamine => UDP-2,3-bis(3-hydroxytetradecanoyl)glucosamine. UDP-3-O-(3-hydroxytetradecanoyl)-D-glucosamine + (3R)-3-Hydroxytetradecanoyl-[acyl-carrier protein] <=> UDP-2,3-bis(3-hydroxytetradecanoyl)glucosamine + Acyl-carrier protein (R04550, EC 2.3.1.191). Catalysed by UDP-3-O-[3-hydroxymyristoyl] glucosamine N-acyltransferase: RGUI_0257.
(4) UDP-2,3-bis(3-hydroxytetradecanoyl)glucosamine => Lipid X. UDP-2,3-bis(3-hydroxytetradecanoyl)glucosamine + H2O <=> UMP + Lipid X (R04549, EC 3.6.1.54). Catalysed by UDP-2,3-diacylglucosamine hydrolase: RGUI_0160.
(5) UDP-2,3-bis(3-hydroxytetradecanoyl)glucosamine + Lipid X => Lipid A disaccharide. UDP-2,3-bis(3-hydroxytetradecanoyl)glucosamine + Lipid X <=> UDP + Lipid A disaccharide (R04606, EC 2.4.1.182). Catalysed by lipid-A-disaccharide synthase: RGUI_0161.
(6) Lipid A disaccharide => 2,3,2'3'-Tetrakis(3-hydroxytetradecanoyl)-D-glucosaminyl-1,6-beta-D-glucosamine 1,4'-bisphosphate. ATP + Lipid A disaccharide <=> ADP + 2,3,2'3'-Tetrakis(3-hydroxytetradecanoyl)-D-glucosaminyl-1,6-beta-D-glucosamine 1,4'-bisphosphate (R04657, EC 2.7.1.130). Catalysed by tetraacyldisaccharide 4'-kinase: RGUI_3281.
(7) 2,3,2'3'-Tetrakis(3-hydroxytetradecanoyl)-D-glucosaminyl-1,6-beta-D-glucosamine 1,4'-bisphosphate => 3-Deoxy-D-manno-octulosonyl-lipid IV(A). 2,3,2'3'-Tetrakis(3-hydroxytetradecanoyl)-D-glucosaminyl-1,6-beta-D-glucosamine 1,4'-bisphosphate + CMP-3-deoxy-D-manno-octulosonate <=> 3-Deoxy-D-manno-octulosonyl-lipid IV(A) + CMP (R04658, EC 2.4.99.12). Catalysed by 3-deoxy-D-manno-octulosonic-acid transferase: RGUI_0933, RGUI_3282.
(8) 3-Deoxy-D-manno-octulosonyl-lipid IV(A) => KDO2-lipid IVA. 3-Deoxy-D-manno-octulosonyl-lipid IV(A) + CMP-3-deoxy-D-manno-octulosonate <=> KDO2-lipid IVA + CMP (R05074, EC 2.4.99.13). Catalysed by 3-deoxy-D-manno-octulosonic-acid transferase: RGUI_0933, RGUI_3282.
(9) KDO2-lipid IVA => Lauroyl-KDO2-lipid IV(A). Dodecanoyl-[acyl-carrier protein] + KDO2-lipid IVA <=> Lauroyl-KDO2-lipid IV(A) + Acyl-carrier protein (R05146, EC 2.3.1.241). Catalysed by Kdo2-lipid IVA lauroyltransferase/acyltransferase: RGUI_0343.
(10) Lauroyl-KDO2-lipid IV(A) => KDO2-lipid A. Reaction R05075. No gene is listed for this step.

[Further reactions]
* Octadecanoyl-[acyl-carrier protein] + H. pylori KDO2-lipid IVA <=> Stearoyl-KDO2-lipid IVA + Acyl-carrier protein (R12193, EC 2.3.1.-). Catalysed by Kdo2-lipid IVA lauroyltransferase/acyltransferase: RGUI_0343.
* 3-Deoxy-D-manno-octulosonyl-lipid IV(A) + CMP-3-deoxy-D-manno-octulosonate <=> Di[3-deoxy-D-manno-octulosonyl]-lipid IV(A) + CMP (R06285, EC 2.4.99.13). Catalysed by 3-deoxy-D-manno-octulosonic-acid transferase: RGUI_0933, RGUI_3282.

Name of this pathway: Lipopolysaccharide biosynthesis - Rhodovulum sp. P5
KEGG pathway rhc00540
Class: Metabolism > Glycan biosynthesis and metabolism
